L-arginine degradation via AST pathway in Candidatus Burkholderia verschuerenii

Class: Amino-acid degradation. Proteins placed by automatic annotation (unreviewed entries).

Sub-pathway: L-glutamate and succinate from L-arginine
Step 2 of 5: N-succinylarginine dihydrolase (EC 3.5.3.23). Genes: astB (BVER_00433c, A0A0L0MBG8)
  N(2)-succinyl-L-arginine + 2 H2O + 2 H(+) = N(2)-succinyl-L-ornithine + 2 NH4(+) + CO2 [RHEA:19533]
Step 5 of 5: succinylglutamate desuccinylase (EC 3.5.1.96). Genes: astE (BVER_00432c, A0A0L0MAH1)
  N-succinyl-L-glutamate + H2O = L-glutamate + succinate [RHEA:15169]
